Peptide metabolism in Veillonella ratti ACS 216 V Col6b
Subsystem of AGORA2 Veillonella ratti ACS 216 V Col6b, a genome-scale metabolic model of Veillonella ratti ACS 216 V Col6b, version 2.01. It holds 18 reactions and 3 genes.

- L-alanyl-L-aspartate + H2O ⇌ L-alanine + L-aspartate in the cytosol. Hydrolysis of L-alanyl-L-aspartate (EC 3.4.11.23), encoded by g.28045.CDS.488 or g.28045.CDS.1644 or g.28045.CDS.1714.
- L-alanyl-L-glutamine + H2O ⇌ L-alanine + L-glutamine in the cytosol. Hydrolysis of L-alanyl-L-glutamine (EC 3.4.11.23), encoded by g.28045.CDS.488 or g.28045.CDS.1644 or g.28045.CDS.1714.
- L-alanyl-L-glutamate + H2O ⇌ L-alanine + L-glutamate in the cytosol. Hydrolysis of L-alanyl-L-glutamate (EC 3.4.11.23), encoded by g.28045.CDS.488 or g.28045.CDS.1644 or g.28045.CDS.1714.
- L-alanylglycine + H2O ⇌ L-alanine + Glycine in the cytosol. Hydrolysis of L-alanylglycine (EC 3.4.11.23), encoded by g.28045.CDS.488 or g.28045.CDS.1644 or g.28045.CDS.1714.
- L-alanyl-L-histidine + H2O ⇌ L-alanine + L-histidine in the cytosol. Hydrolysis of L-alanyl-L-histidine (EC 3.4.11.23), encoded by g.28045.CDS.488 or g.28045.CDS.1644 or g.28045.CDS.1714.
- L-alanyl-L-leucine + H2O ⇌ L-alanine + L-leucine in the cytosol. Hydrolysis of L-alanyl-L-leucine (EC 3.4.11.23), encoded by g.28045.CDS.488 or g.28045.CDS.1644 or g.28045.CDS.1714.
- L-alanyl-L-threonine + H2O ⇌ L-alanine + L-threonine in the cytosol. Hydrolysis of L-alanyl-L-threonine (EC 3.4.11.23), encoded by g.28045.CDS.488 or g.28045.CDS.1644 or g.28045.CDS.1714.
- H2O + L-methionyl-L-alanine ⇌ L-alanine + L-methionine in the cytosol. Hydrolysis of L-methionyl-L-alanine (EC 3.4.11.23), encoded by g.28045.CDS.488 or g.28045.CDS.1644 or g.28045.CDS.1714.
- Glycyl-L-methionine + H2O ⇌ Glycine + L-methionine in the cytosol. Hydrolysis of Glycyl-L-methionine (EC 3.4.11.23), encoded by g.28045.CDS.488 or g.28045.CDS.1644 or g.28045.CDS.1714.
- Glycyl-L-asparagine + H2O ⇌ L-asparagine + Glycine in the cytosol. Hydrolysis of Glycyl-L-asparagine (EC 3.4.11.23), encoded by g.28045.CDS.488 or g.28045.CDS.1644 or g.28045.CDS.1714.
- Glycyl-L-aspartate + H2O ⇌ L-aspartate + Glycine in the cytosol. Hydrolysis of Glycyl-L-aspartate (EC 3.4.11.23), encoded by g.28045.CDS.488 or g.28045.CDS.1644 or g.28045.CDS.1714.
- Glycyl-L-glutamine + H2O ⇌ L-glutamine + Glycine in the cytosol. Hydrolysis of Glycyl-L-glutamine (EC 3.4.11.23), encoded by g.28045.CDS.488 or g.28045.CDS.1644 or g.28045.CDS.1714.
- Glycyl-L-glutamate + H2O ⇌ L-glutamate + Glycine in the cytosol. Hydrolysis of Glycyl-L-glutamate (EC 3.4.11.23), encoded by g.28045.CDS.488 or g.28045.CDS.1644 or g.28045.CDS.1714.
- Glycylleucine + H2O ⇌ Glycine + L-leucine in the cytosol. Hydrolysis of Glycylleucine (EC 3.4.11.2), encoded by g.28045.CDS.488 or g.28045.CDS.1644 or g.28045.CDS.1714.
- Glycylphenylalanine + H2O ⇌ Glycine + L-phenylalanine in the cytosol. Hydrolysis of Glycylphenylalanine (EC 3.4.11.2), encoded by g.28045.CDS.488 or g.28045.CDS.1644 or g.28045.CDS.1714.
- Glycylproline + H2O ⇌ Glycine + L-proline in the cytosol. Hydrolysis of Prolylglycine (EC 3.4.13.18), encoded by g.28045.CDS.488 or g.28045.CDS.1644 or g.28045.CDS.1714.
- Glycyl-L-tyrosine + H2O ⇌ Glycine + L-tyrosine in the cytosol. Hydrolysis of Glycyl-L-tyrosine (EC 3.4.11.23), encoded by g.28045.CDS.488 or g.28045.CDS.1644 or g.28045.CDS.1714.
- Gly-Cys + H2O → L-cysteine + Glycine in the cytosol. Gly-Cys aminopeptidase, encoded by g.28045.CDS.488 or g.28045.CDS.1644 or g.28045.CDS.1714.